Pyridoxine 5'-phosphate biosynthesis in Methylocaldum marinum

Class: Cofactor biosynthesis. Proteins placed by automatic annotation (unreviewed entries).

Sub-pathway: pyridoxine 5'-phosphate from D-erythrose 4-phosphate
Step 3 of 5: phosphoserine transaminase (EC 2.6.1.52). Genes: serC (sS8_2759, A0A250KT67)
  4-(phosphooxy)-L-threonine + 2-oxoglutarate = (R)-3-hydroxy-2-oxo-4-phosphooxybutanoate + L-glutamate [RHEA:16573]
  O-phospho-L-serine + 2-oxoglutarate = 3-phosphooxypyruvate + L-glutamate [RHEA:14329]
Step 4 of 5: 4-hydroxythreonine-4-phosphate dehydrogenase (EC 1.1.1.262). Genes: pdxA (sS8_4005, A0A250KWN6)
  4-(phosphooxy)-L-threonine + NAD(+) = 3-amino-2-oxopropyl phosphate + CO2 + NADH [RHEA:32275]
Step 5 of 5: pyridoxine 5'-phosphate synthase (EC 2.6.99.2). Genes: pdxJ (sS8_5603, A0A286P4E3)
  3-amino-2-oxopropyl phosphate + 1-deoxy-D-xylulose 5-phosphate = pyridoxine 5'-phosphate + phosphate + 2 H2O + H(+) [RHEA:15265]
